Organism: Alsobacter soli. Proteins placed by automatic annotation (unreviewed entries).

Member: ethanolamine ammonia-lyase (EC 4.3.1.7). Genes: eutB (SLNSH_05805, A0A2T1HW58), eutC (SLNSH_05810, A0A2T1HWC3)
  ethanolamine = acetaldehyde + NH4(+) [RHEA:15313]

Pathway: ethanolamine degradation (amine and polyamine degradation) in Alsobacter soli.
